Alkaloid biosynthesis II in Aspergillus fumigatus
Subsystem of Fumigatus_GEM (panAsp-GEM), a genome-scale metabolic model of Aspergillus fumigatus. It holds 3 reactions and 7 genes.
The model file names no subsystems; reactions are grouped by the subsystem or pathway that their identifiers have in BiGG, VMH, KEGG or MetaCyc, so a group may be only a fragment of its pathway.

1. primary-amine oxidase, EC 1.4.3.21
   1-Methyl-delta(1)-pyrrolinium + H2O2 + NH3 -> N-methylputrescine + oxygen  (nucleus)
   Genes: AFUA_7G04180 or AFUA_5G07360 or AFUA_7G08470 or AFUA_3G00680 or AFUA_5G01470 or AFUA_3G14590 or AFUA_1G13440
   KEGG R04027

2. primary-amine oxidase, EC 1.4.3.21
   1-Methyl-delta(1)-pyrrolinium + H2O2 + NH3 -> N-methylputrescine + oxygen  (cytoplasm)
   Genes: AFUA_7G04180 or AFUA_5G07360 or AFUA_7G08470 or AFUA_3G00680 or AFUA_5G01470 or AFUA_3G14590 or AFUA_1G13440
   KEGG R04027

3. primary-amine oxidase, EC 1.4.3.21
   1-Methyl-delta(1)-pyrrolinium + H2O2 + NH3 -> N-methylputrescine + oxygen  (peroxisome)
   Genes: AFUA_7G04180 or AFUA_5G07360 or AFUA_7G08470 or AFUA_3G00680 or AFUA_5G01470 or AFUA_3G14590 or AFUA_1G13440
   KEGG R04027

Genes: AFUA_7G04180, AFUA_5G07360, AFUA_7G08470, AFUA_3G00680, AFUA_5G01470, AFUA_3G14590, AFUA_1G13440